Thyroid hormone biosynthesis in Tricholaema leucomelas

Class: Hormone biosynthesis. Proteins placed by automatic annotation (unreviewed entries).

Member: NAD(P)H oxidase (H2O2-forming) (EC 1.6.3.1). Genes: Duox2 (TRILEU_R11722, A0A852I2V6)
  NADPH + O2 + H(+) = H2O2 + NADP(+) [RHEA:11260]
  NADH + O2 + H(+) = H2O2 + NAD(+) [RHEA:11264]
